Organism: Lentilactobacillus sunkii DSM 19904. Proteins placed by automatic annotation (unreviewed entries).

Sub-pathway: S-adenosyl-L-methionine from L-methionine
Step 1 of 1: methionine adenosyltransferase (EC 2.5.1.6). Genes: metK (FD17_GL000209, A0A0R1L8E6)
  L-methionine + ATP + H2O = S-adenosyl-L-methionine + phosphate + diphosphate [RHEA:21080]

Pathway: S-adenosyl-L-methionine biosynthesis (amino-acid biosynthesis) in Lentilactobacillus sunkii DSM 19904.
